Pathway: Exopolysaccharide biosynthesis - Methanomethylovorans hollandica
KEGG pathway mhz00543
Organism: Methanomethylovorans hollandica (Prokaryotes > Archaea > Methanobacteriota > Methanomethylovorans)
Projected from a reference pathway through KEGG orthologs, so not all of it need apply to this organism.
Class: Metabolism > Glycan biosynthesis and metabolism

[Genes]
Metho_0595: serine O-acetyltransferase [K00640; EC 2.3.1.30]
Metho_1735: serine acetyltransferase [K00640; EC 2.3.1.30]
